Homologous recombination - Corynebacterium incognitum
KEGG pathway cik03440
Organism: Corynebacterium incognitum (Prokaryotes > Bacteria > Actinomycetota > Corynebacterium)
The steps and any description are KEGG's general ones. This genome's genes are matched to them by orthology.
Only part of this genome's gene assignments is listed here.
Class: Genetic Information Processing > Replication and repair

Genes
ruvC (H0194_00910): crossover junction endodeoxyribonuclease RuvC [K01159; EC 3.1.21.10]
dnaB (H0194_05240): replicative DNA helicase [K02314; EC 5.6.2.3]
polA (H0194_10720): DNA polymerase I [K02335; EC 2.7.7.7]
dnaE (H0194_01940): DNA polymerase III subunit alpha [K02337; EC 2.7.7.7]
dnaN (H0194_05735): DNA polymerase III subunit beta [K02338; EC 2.7.7.7]
holA (H0194_03035): DNA polymerase III subunit delta [K02340; EC 2.7.7.7]
ruvB (H0194_00900): holliday junction DNA helicase RuvB [K03551; EC 5.6.2.4]
recA (H0194_01305): recombination protein RecA [K03553]
recX (H0194_01300): regulatory protein [K03565]
recO (H0194_02805): DNA repair protein RecO (recombination protein O) [K03584]
recF (H0194_05740): DNA replication and repair protein RecF [K03629]
recN (H0194_00045): DNA repair protein RecN (Recombination protein N) [K03631]
H0194_09015: UvrD-helicase domain-containing protein [K03657; EC 5.6.2.4]
